# Peroxisome - Alosa sapidissima (American shad)
KEGG pathway asad04146
Organism: Alosa sapidissima (American shad) (Eukaryotes > Animals > Fishes > other Teleostei)
Derived from the reference map by orthology, which does not show that the pathway is active here.
Class: Cellular Processes > Transport and catabolism

Peroxisomes are essential organelles that play a key role in redox signalling and lipid homeostasis. They contribute to many crucial metabolic processes such as fatty acid oxidation, biosynthesis of ether lipids and free radical detoxification. The biogenesis of peroxisomes starts with the early peroxins PEX3, PEX16 and PEX19 and proceeds via several steps. The import of membrane proteins into peroxisomes needs PEX19 for recognition, targeting and insertion via docking at PEX3. Matrix proteins in the cytosol are recognized by peroxisomal targeting signals (PTS) and transported to the docking complex at the peroxisomal membrane. Peroxisomes' deficiencies lead to severe and often fatal inherited peroxisomal disorders (PD). PDs are usually classified in two groups. The first group is disorders of peroxisome biogenesis which include Zellweger syndrome, and the second group is single peroxisomal enzyme deficiencies.

Interactions and regulation (reference wiring, genes placed by orthology)
* pex1 is linked to pex6 (relation type not given).
* pex6 is linked to pex26 (relation type not given).
* pex7 is linked to pex5/pex5lb/pex5la (relation type not given).
* pex5/pex5lb/pex5la is linked to pex14 (relation type not given).
* pex13 is linked to pex14 (relation type not given).

Genes
* idh1 (121685633): (RefSeq) isocitrate dehydrogenase [NADP] cytoplasmic [K00031; EC 1.1.1.42]
* idh2 (121724366): (RefSeq) isocitrate dehydrogenase [NADP], mitochondrial [K00031; EC 1.1.1.42]
* xdh (121693589): (RefSeq) xanthine dehydrogenase\/oxidase [K00106; EC 1.17.1.4, 1.17.3.2]
* acox3 (121690057): (RefSeq) peroxisomal acyl-coenzyme A oxidase 3 [K00232; EC 1.3.3.6]
* acox1 (121718162): (RefSeq) peroxisomal acyl-coenzyme A oxidase 1 isoform X1 [K00232; EC 1.3.3.6]
* ddo (121693492): (RefSeq) D-aspartate oxidase isoform X1 [K00272; EC 1.4.3.1]
* 121715572: D-amino-acid oxidase-like [K00273; EC 1.4.3.3]
* pipox (121684130): (RefSeq) peroxisomal sarcosine oxidase [K00306; EC 1.5.3.1, 1.5.3.7]
* 121709805: peroxisomal sarcosine oxidase-like [K00306; EC 1.5.3.1, 1.5.3.7]
* 121719826: peroxisomal sarcosine oxidase-like isoform X1 [K00306; EC 1.5.3.1, 1.5.3.7]
* paox (121685415): (RefSeq) peroxisomal N(1)-acetyl-spermine\/spermidine oxidase [K00308; EC 1.5.3.13]
* phyh (121697393): (RefSeq) phytanoyl-CoA dioxygenase, peroxisomal [K00477; EC 1.14.11.18]
* crata (121679924): (RefSeq) carnitine O-acetyltransferase isoform X1 [K00624; EC 2.3.1.7]
* cratb (121695901): (RefSeq) carnitine O-acetyltransferase b [K00624; EC 2.3.1.7]
* 121715032: carnitine O-acetyltransferase-like [K00624; EC 2.3.1.7]
* 121682333: dihydroxyacetone phosphate acyltransferase-like isoform X1 [K00649; EC 2.3.1.42]
* gnpat2 (121711280): (RefSeq) dihydroxyacetone phosphate acyltransferase isoform X1 [K00649; EC 2.3.1.42]
* gnpat (121711525): (RefSeq) dihydroxyacetone phosphate acyltransferase [K00649; EC 2.3.1.42]
* agps (121689204): (RefSeq) alkyldihydroxyacetonephosphate synthase, peroxisomal [K00803; EC 2.5.1.26]
* agxta (121678467): (RefSeq) alanine--glyoxylate and serine--pyruvate aminotransferase a isoform X1 [K00830; EC 2.6.1.44, 2.6.1.45, 2.6.1.51]
* agxtb (121712360): (RefSeq) alanine--glyoxylate and serine--pyruvate aminotransferase b [K00830; EC 2.6.1.44, 2.6.1.45, 2.6.1.51]
* mvk (121715731): (RefSeq) mevalonate kinase isoform X1 [K00869; EC 2.7.1.36]
* mlycd (121724213): (RefSeq) malonyl-CoA decarboxylase, mitochondrial [K01578; EC 4.1.1.9]
* hmgcll1 (121684928): (RefSeq) 3-hydroxy-3-methylglutaryl-CoA lyase, cytoplasmic isoform X1 [K01640; EC 4.1.3.4]
* hmgcl (121692818): (RefSeq) hydroxymethylglutaryl-CoA lyase, mitochondrial isoform X1 [K01640; EC 4.1.3.4]
* amacr (121680454): (RefSeq) alpha-methylacyl-CoA racemase [K01796; EC 5.1.99.4]
* 121694375: long-chain-fatty-acid--CoA ligase 1-like [K01897; EC 6.2.1.3]
* acsl4a (121695025): (RefSeq) long-chain-fatty-acid--CoA ligase 4 isoform X1 [K01897; EC 6.2.1.3]
* acsl5 (121697030): (RefSeq) long-chain-fatty-acid--CoA ligase 5 isoform X1 [K01897; EC 6.2.1.3]
* acsl6 (121708442): (RefSeq) long-chain-fatty-acid--CoA ligase 6 isoform X1 [K01897; EC 6.2.1.3]
* acsl4b (121710050): (RefSeq) long-chain-fatty-acid--CoA ligase 4b isoform X1 [K01897; EC 6.2.1.3]
* acsl3b (121711196): (RefSeq) long-chain-fatty-acid--CoA ligase 3b [K01897; EC 6.2.1.3]
* acsl1a (121712771): (RefSeq) long-chain-fatty-acid--CoA ligase 1a isoform X1 [K01897; EC 6.2.1.3]
* acsl2 (121714757): (RefSeq) long-chain-fatty-acid--CoA ligase 1 [K01897; EC 6.2.1.3]
* nudt13 (121704882): (RefSeq) nucleoside diphosphate-linked moiety X motif 13 isoform X1 [K03426; EC 3.6.1.22]
* nudt12 (121715526): (RefSeq) peroxisomal NADH pyrophosphatase NUDT12 [K03426; EC 3.6.1.22]
* cat (121723421): (RefSeq) catalase [K03781; EC 1.11.1.6]
* sod2 (121711095): (RefSeq) superoxide dismutase [Mn], mitochondrial [K04564; EC 1.15.1.1]
* sod1 (121709572): (RefSeq) superoxide dismutase [Cu-Zn] [K04565; EC 1.15.1.1]
* abcd1 (121713425): (RefSeq) ATP-binding cassette sub-family D member 1 [K05675; EC 7.6.2.4]
* abcd2 (121697837): ATP-binding cassette sub-family D member 2 [K05676; EC 7.6.2.4]
* abcd3a (121688541): (RefSeq) ATP-binding cassette sub-family D member 3a isoform X1 [K05677; EC 7.6.2.4]
* 121724836: ATP-binding cassette sub-family D member 3-like isoform X1 [K05677; EC 7.6.2.4]
* abcd4 (121716860): (RefSeq) ATP-binding cassette sub-family D member 4 isoform X1 [K05678; EC 7.6.2.8]
* 121719918: peroxisomal carnitine O-octanoyltransferase-like isoform X1 [K05940; EC 2.3.1.137]
* pex2 (121688372): (RefSeq) peroxisome biogenesis factor 2 isoform X1 [K06664; EC 2.3.2.27, 2.3.2.36]
* acaa1 (121688310): (RefSeq) 3-ketoacyl-CoA thiolase, peroxisomal [K07513; EC 2.3.1.16]
* ehhadh (121688410): (RefSeq) peroxisomal bifunctional enzyme isoform X1 [K07514; EC 4.2.1.17, 1.1.1.35, 5.3.3.8]
* pecr (121698090): (RefSeq) peroxisomal trans-2-enoyl-CoA reductase [K07753; EC 1.3.1.38]
* ephx2 (121692950): (RefSeq) bifunctional epoxide hydrolase 2 [K08726; EC 3.3.2.10, 3.1.3.76]
* 121681850: very long-chain acyl-CoA synthetase-like [K08746; EC 6.2.1.-, 6.2.1.3]
* 121681851: very long-chain acyl-CoA synthetase-like [K08746; EC 6.2.1.-, 6.2.1.3]
* zgc:158482 (121682174): (RefSeq) very long-chain acyl-CoA synthetase isoform X1 [K08746; EC 6.2.1.-, 6.2.1.3]
* zgc:101540 (121723454): (RefSeq) hsFATP2a_ACSVL_like domain-containing protein [K08746; EC 6.2.1.-, 6.2.1.3]
* slc27a2b (121724089): (RefSeq) very long-chain acyl-CoA synthetase [K08746; EC 6.2.1.-, 6.2.1.3]
* scp2a (121678482): (RefSeq) sterol carrier protein 2 isoform X1 [K08764; EC 2.3.1.176]
* dhrs4 (121690064): dehydrogenase/reductase SDR family member 4 [K11147; EC 1.1.-.-]
* prdx5 (121709946): (RefSeq) peroxiredoxin-5, mitochondrial [K11187; EC 1.11.1.24]
* hao1 (121692853): (RefSeq) hydroxyacid oxidase 1 isoform X1 [K11517; EC 1.1.3.15]
* hao2 (121704018): (RefSeq) hydroxyacid oxidase 2 isoform X1 [K11517; EC 1.1.3.15]
* acot8 (121707743): (RefSeq) acyl-coenzyme A thioesterase 8 [K11992; EC 3.1.2.27]
* hacl1 (121721452): (RefSeq) 2-hydroxyacyl-CoA lyase 1 [K12261; EC 4.1.2.63]
* hsd17b4 (121716010): (RefSeq) peroxisomal multifunctional enzyme type 2 [K12405; EC 1.1.1.-, 4.2.1.107, 4.2.1.119]
* ech1 (121683576): (RefSeq) delta(3,5)-Delta(2,4)-dienoyl-CoA isomerase, mitochondrial isoform X1 [K12663; EC 5.3.3.21]
* decr2 (121699791): (RefSeq) peroxisomal 2,4-dienoyl-CoA reductase [(3E)-enoyl-CoA-producing] isoform X1 [K13237; EC 1.3.1.124]
* 121688440: enoyl-CoA delta isomerase 2-like [K13239; EC 5.3.3.8]
* 121688442: enoyl-CoA delta isomerase 2-like [K13239; EC 5.3.3.8]
* nos2b (121684489): nitric-oxide synthase, inducible [K13241; EC 1.14.13.39]
* pmvk (121719993): (RefSeq) phosphomevalonate kinase [K13273; EC 2.7.4.2]
* prdx1 (121679081): (RefSeq) peroxiredoxin-1 [K13279; EC 1.11.1.24]
* prdx2 (121718998): (RefSeq) peroxiredoxin-2 [K13279; EC 1.11.1.24]
* 121721324: glutathione S-transferase kappa 1-like isoform X1 [K13299; EC 2.5.1.18]
* 121721328: glutathione S-transferase kappa 1-like isoform X1 [K13299; EC 2.5.1.18]
* 121721330: glutathione S-transferase kappa 1-like [K13299; EC 2.5.1.18]
* pex16 (121681524): peroxin-16 [K13335]
* pex3 (121695463): peroxin-3 [K13336]
* pex19 (121708229): peroxin-19 [K13337]
* pex1 (121695820): peroxin-1 [K13338; EC 3.6.4.-]
* pex6 (121719351): peroxin-6 [K13339; EC 3.6.4.-]
* pex26 (121697674): peroxin-26 [K13340]
* pex7 (121711678): peroxin-7 [K13341]
* pex5 (121720097): peroxin-5 [K13342]
* pex5lb (121724645): peroxin-5 [K13342]
* pex5la (121724974): peroxin-5 [K13342]
* pex14 (121712930): peroxin-14 [K13343]
* pex13 (121685654): peroxin-13 [K13344]
* pex12 (121708607): peroxin-12 [K13345]
* pex10 (121712966): (RefSeq) peroxisome biogenesis factor 10 [K13346; EC 2.3.2.27]
* 121677853: protein Mpv17 [K13348]
* mpv17l2 (121704097): protein Mpv17 [K13348]
* mpv17 (121711059): protein Mpv17 [K13348]
* mpv17l (121706228): Mpv17-like protein [K13349]
* 121718232: Mpv17-like protein [K13349]
* si:ch211-120k19.1 (121720081): Mpv17-like protein [K13349]
* pxmp4 (121706827): peroxisomal membrane protein 4 [K13350]
* pex11a (121724465): (RefSeq) peroxisomal membrane protein 11A [K13351]
* pex11b (121695208): (RefSeq) peroxisomal membrane protein 11B [K13352]
* pex11g (121678110): (RefSeq) peroxisomal membrane protein 11C [K13353]
* slc25a17l (121705743): peroxisomal membrane protein PMP34 [K13354]
* slc25a17 (121706321): (RefSeq) peroxisomal membrane protein PMP34 isoform X1 [K13354]
* nudt19 (121682449): (RefSeq) nucleoside diphosphate-linked moiety X motif 19 isoform X1 [K13355; EC 3.6.1.77]
* far1 (121723423): (RefSeq) fatty acyl-CoA reductase 1 isoform X1 [K13356; EC 1.2.1.84]
* nudt7 (121724250): (RefSeq) peroxisomal coenzyme A diphosphatase NUDT7 isoform X1 [K17879; EC 3.6.1.77]
